# Vesicle trafficking > post-Golgi trafficking > clathrin coated vesicle (CCV) machinery > TPLATE cargo co-adaptor complex

Organism: Amborella trichopoda
Source: MapMan bin assignment (PLAZA 5.0)

Vesicle trafficking > post-Golgi trafficking > clathrin coated vesicle (CCV) machinery > TPLATE cargo co-adaptor complex > component TPLATE (1):
ATR0693G284

Vesicle trafficking > post-Golgi trafficking > clathrin coated vesicle (CCV) machinery > TPLATE cargo co-adaptor complex > component TML (1):
ATR0618G120

Vesicle trafficking > post-Golgi trafficking > clathrin coated vesicle (CCV) machinery > TPLATE cargo co-adaptor complex > component LOLITA (1):
ATR1120G077

Vesicle trafficking > post-Golgi trafficking > clathrin coated vesicle (CCV) machinery > TPLATE cargo co-adaptor complex > component TWD40 (2):
ATR0021G056, ATR0620G123

Vesicle trafficking > post-Golgi trafficking > clathrin coated vesicle (CCV) machinery > TPLATE cargo co-adaptor complex > component TASH3 (1):
ATR0626G390

Vesicle trafficking > post-Golgi trafficking > clathrin coated vesicle (CCV) machinery > TPLATE cargo co-adaptor complex > component CAP1/ECA4 (1):
ATR0723G085

Vesicle trafficking > post-Golgi trafficking > clathrin coated vesicle (CCV) machinery > TPLATE cargo co-adaptor complex > component EH (1):
ATR0807G019

Identifier: 22.3.1.7
Parent bin: Vesicle trafficking > post-Golgi trafficking > clathrin coated vesicle (CCV) machinery
Child terms with annotated genes: Vesicle trafficking > post-Golgi trafficking > clathrin coated vesicle (CCV) machinery > TPLATE cargo co-adaptor complex > component TPLATE (1); Vesicle trafficking > post-Golgi trafficking > clathrin coated vesicle (CCV) machinery > TPLATE cargo co-adaptor complex > component TML (1); Vesicle trafficking > post-Golgi trafficking > clathrin coated vesicle (CCV) machinery > TPLATE cargo co-adaptor complex > component LOLITA (1); Vesicle trafficking > post-Golgi trafficking > clathrin coated vesicle (CCV) machinery > TPLATE cargo co-adaptor complex > component TWD40 (2); Vesicle trafficking > post-Golgi trafficking > clathrin coated vesicle (CCV) machinery > TPLATE cargo co-adaptor complex > component TASH3 (1); Vesicle trafficking > post-Golgi trafficking > clathrin coated vesicle (CCV) machinery > TPLATE cargo co-adaptor complex > component CAP1/ECA4 (1); Vesicle trafficking > post-Golgi trafficking > clathrin coated vesicle (CCV) machinery > TPLATE cargo co-adaptor complex > component EH (1)
